# Base excision repair - Paenibacillus donghaensis
KEGG pathway pdh03410
Organism: Paenibacillus donghaensis (Prokaryotes > Bacteria > Bacilli > Paenibacillus)
Projected from a reference pathway through KEGG orthologs, so not all of it need apply to this organism.
Class: Genetic Information Processing > Replication and repair

Base excision repair (BER) is the predominant DNA damage repair pathway for the processing of small base lesions, derived from oxidation and alkylation damages. BER is normally defined as DNA repair initiated by lesion-specific DNA glycosylases and completed by either of the two sub-pathways: short-patch BER where only one nucleotide is replaced and long-patch BER where 2-13 nucleotides are replaced. Each sub-pathway of BER relies on the formation of protein complexes that assemble at the site of the DNA lesion and facilitate repair in a coordinated fashion. This process of complex formation appears to provide an increase in specificity and efficiency to the BER pathway, thereby facilitating the maintenance of genome integrity by preventing the accumulation of highly toxic repair intermediates.

## Genes
- nth (B9T62_19840): endonuclease III [K10773; EC 3.2.2.-, 4.2.99.18]
- B9T62_21840: uracil-DNA glycosylase [K03648; EC 3.2.2.27]
- mutY (B9T62_35250): A/G-specific adenine glycosylase [K03575; EC 3.2.2.31]
- mutM (B9T62_05680): DNA-formamidopyrimidine glycosylase [K10563; EC 3.2.2.23, 4.2.99.18]
- B9T62_14585: endonuclease VIII [K10563; EC 3.2.2.23, 4.2.99.18]
- B9T62_33515: DNA-3-methyladenine glycosylase [K01247; EC 3.2.2.21]
- B9T62_37915: mismatch-specific DNA-glycosylase [K03649; EC 3.2.2.28]
- xth (B9T62_10370): exodeoxyribonuclease III [K01142; EC 3.1.11.2]
- B9T62_01215: deoxyribonuclease IV [K01151; EC 3.1.21.2]
- B9T62_14580: endonuclease IV [K01151; EC 3.1.21.2]
- B9T62_05675: DNA polymerase I [K02335; EC 2.7.7.7]
- B9T62_18495: hypothetical protein [K07462; EC 3.1.-.-]
- recJ (B9T62_24675): single-stranded-DNA-specific exonuclease RecJ [K07462; EC 3.1.-.-]
- B9T62_28925: DNA ligase (NAD(+)) LigA [K01972; EC 6.5.1.2]
